Carbohydrate metabolism > starch metabolism > biosynthesis > starch synthase activities > starch synthase (SSII)
Elaeis guineensis, MapMan bin assignment (PLAZA 5.0)

Identifier: 3.2.2.4.2
Parent bin: Carbohydrate metabolism > starch metabolism > biosynthesis > starch synthase activities

Genes assigned to this bin (2):
- p5.00_sc00036_p0006
- p5.00_sc00170_p0016
